Gut microbiome atlas model msp_0293: Sulfur metabolism
Organism: unclassified Bacteroides (metagenomic species pangenome msp_0293)
4 reactions.
The model file names no subsystems; reactions are grouped by the subsystem or pathway that their identifiers have in BiGG, VMH, KEGG or MetaCyc, so a group may be only a fragment of its pathway.

1. 3'-Phospho-5'-adenylyl sulfate 3'(2')-phosphohydrolase, EC 3.1.3.7
   H2O + 3-phosphoadenylylsulfate => Phosphate + H+ + APS  (cytosol)

2. Sulfur:oxygen oxidoreductase, EC 1.13.11.18
   H2O + O2 + S => H+ + Sulfite  (cytosol)

3. hydrogen-sulfide:NADP+ oxidoreductase, EC 1.8.1.2, 1.8.2.2
   3 NADPH + 4 H+ + Sulfite => 3 H2O + 3 NADP + H2S  (cytosol)

4. thiosulfate:cyanide sulfurtranserase, EC 2.8.1.1
   Sulfite + Thiocyanate => HCN + H2S2O3  (cytosol)